Selenocysteinyl-tRNA(Sec) biosynthesis in Pradoshia eiseniae

Class: Aminoacyl-tRNA biosynthesis. Proteins placed by automatic annotation (unreviewed entries).

Sub-pathway: L-seryl-tRNA(Sec) from L-serine and tRNA(Sec)
Step 1 of 1: serine--tRNA ligase (EC 6.1.1.11). Genes: serS (CYL18_18670, A0A2S7MV81)
  tRNA(Sec) + L-serine + ATP = L-seryl-tRNA(Sec) + AMP + diphosphate + H(+) [RHEA:42580]
  tRNA(Ser) + L-serine + ATP = L-seryl-tRNA(Ser) + AMP + diphosphate + H(+) [RHEA:12292]
